One subsystem of AGORA2 Alistipes onderdonkii ERR2221102, a genome-scale metabolic model of Alistipes onderdonkii ERR2221102, version 2.01: 10 reactions and 10 genes.

1. 3,4-Dihydroxy-2-butanone-4-phosphate synthase, EC 4.1.99.12
   D-ribulose 5-phosphate(2-) => 3,4-dihydroxy-2-butanone 4-phosphate + Formate + H+  (cytosol)
   Genes: ERR2221102.contigs.RAST.CDS.2750 and ERR2221102.contigs.RAST.CDS.2750

2. riboflavin synthase, EC 2.5.1.9
   4-(1-D-Ribitylamino)-5-aminouracil + 3,4-dihydroxy-2-butanone 4-phosphate => 6,7-Dimethyl-8-(1-D-ribityl)lumazine + 2 H2O + phosphate  (cytosol)
   Genes: ERR2221102.contigs.RAST.CDS.2415

3. riboflavin synthase, EC 2.5.1.9
   2 6,7-Dimethyl-8-(1-D-ribityl)lumazine => 4-(1-D-Ribitylamino)-5-aminouracil + Riboflavin  (cytosol)
   Genes: ERR2221102.contigs.RAST.CDS.644

4. Riboflavin Kinase, EC 2.7.1.26
   ATP + Riboflavin => ADP + FMN + H+  (cytosol)
   Genes: (ERR2221102.contigs.RAST.CDS.1150 or ERR2221102.contigs.RAST.CDS.2629) and (ERR2221102.contigs.RAST.CDS.1150 or ERR2221102.contigs.RAST.CDS.2629)

5. FMN Adenylyltransferase, EC 2.7.7.2
   ATP + FMN + H+ => FAD + Diphosphate  (cytosol)
   Genes: (ERR2221102.contigs.RAST.CDS.2629 or ERR2221102.contigs.RAST.CDS.1150) and (ERR2221102.contigs.RAST.CDS.1150 or ERR2221102.contigs.RAST.CDS.2629)

6. Ferroxidase, EC 1.16.3.1
   4 Fe2+ + 4 H+ + O2 => 4 Fe3+ + 2 H2O  (cytosol)
   Genes: ERR2221102.contigs.RAST.CDS.2231

7. GTP cyclohydrolase II, EC 3.5.4.25
   GTP + 3 H2O => 2,5-Diamino-6-hydroxy-4-(5-phosphoribosylamino)-pyrimidine + Formate + 2 H+ + Diphosphate  (cytosol)
   Genes: ERR2221102.contigs.RAST.CDS.2750

8. diaminohydroxyphosphoribosylaminopyrimidine deaminase, EC 3.5.4.26
   2,5-Diamino-6-hydroxy-4-(5-phosphoribosylamino)-pyrimidine + H2O + H+ => 5-Amino-6-(5-phosphoribosylamino)uracil + Ammonium  (cytosol)
   Genes: ERR2221102.contigs.RAST.CDS.2653

9. GTP diphosphokinase, EC 2.7.6.5
   ATP + GTP => AMP + Guanosine 3-diphosphate 5-triphosphate + H+  (cytosol)
   Genes: ERR2221102.contigs.RAST.CDS.1017 or ERR2221102.contigs.RAST.CDS.2804

10. 5-Nucleotidase (dTMP), EC 3.1.3.35, 3.1.3.5, 3.1.3.89
   H2O + NMN => phosphate + N-Ribosylnicotinamide  (cytosol)
   Genes: ERR2221102.contigs.RAST.CDS.2461

Subsystem: Vitamin B2 metabolism